Organism: Pseudorhodoplanes sinuspersici. Proteins placed by automatic annotation (unreviewed entries).

Sub-pathway: succinyl-CoA from propanoyl-CoA
Step 1 of 3: propionyl-CoA carboxylase (EC 6.4.1.3). Genes: CAK95_21660 (A0A1W6ZVF7)
  propanoyl-CoA + hydrogencarbonate + ATP = (S)-methylmalonyl-CoA + ADP + phosphate + H(+) [RHEA:23720]

Pathway: propanoyl-CoA degradation (metabolic intermediate metabolism) in Pseudorhodoplanes sinuspersici.
